# beta-Lactam resistance - Burkholderia contaminans
KEGG pathway bcon01501
Organism: Burkholderia contaminans (Prokaryotes > Bacteria > Betaproteobacteria > Burkholderia)
Derived from the reference map by orthology, which does not show that the pathway is active here.
Class: Human Diseases > Drug resistance: antimicrobial

The beta-lactam antibiotics are the most widely used group of antibiotics, which exert their effect by interfering with the structural crosslinking of peptidoglycans in bacterial cell walls. Over the past decades, a rapid increase in the number of beta-lactam-resistant clinical isolates is observed. Bacterial resistance to beta-lactam antibiotics can be achieved by any of the following strategies: producing inactivating enzymes called beta-lactamases, altering the beta-lactam targets of penicillin-binding proteins (PBPs), reducing transport of beta-lactams into the periplasmic space via changes in porins, and using the mechanisms for exclusion of beta-lactams by way of efflux pumps. Resistance may result from intrinsic properties of organisms, through gene mutations, and through plasmid- and transposon-specified genes.

## Interactions and regulation (reference wiring, genes placed by orthology)
* UDPMurNAc(oyl-L-Ala-D-gamma-Glu-L-Lys-D-Ala-D-Ala) inhibits NL30_01635 [ampR]/NL30_16065 [ampR].
* NL30_01635 [ampR]/NL30_16065 [ampR] represses expression of ampC/NL30_03225 [ampC].
* NL30_00970 [ompU] activates beta-Lactam antibiotics.
* beta-Lactam antibiotics inhibits NL30_05155 [mrcA] group (NL30_05155 [mrcA], NL30_19745 [mrcA], NL30_16950 [mrcA], NL30_13045 [mrcA], NL30_00280 [mrcA]), NL30_28695 [mrdA], NL30_05850 [ftsI]/NL30_21315 [ftsI] and the complex of NL30_33630 [acrB] group (NL30_33630 [acrB], NL30_26110 [acrB], NL30_14970 [mexY], NL30_31635 [adeB]) + NL30_33635 [acrA] group (NL30_33635 [acrA], NL30_26115 [acrA], NL30_31430 [acrA], NL30_14975 [mexX], NL30_31630 [adeA]) + NL30_02730 [tolC] group (NL30_02730 [tolC], NL30_23110 [oprM], NL30_14965 [oprM], NL30_33625 [oprM], NL30_26105 [oprM], NL30_32045 [oprM], NL30_31640 [oprM]).
* beta-Lactam antibiotics indirectly activates NL30_28635 [ampG] and oppB group (oppB, oppD, NL30_17515 [oppA], NL30_17505 [oppC], NL30_17495 [oppF]).
* oppB group indirectly activates NL30_09960 [nagZ].
* NL30_28635 [ampG] indirectly activates NL30_09960 [nagZ].
* NL30_09960 [nagZ] indirectly inhibits NL30_01635 [ampR]/NL30_16065 [ampR].
* NL30_14535 [rtcB] indirectly inhibits NL30_14980 [mexZ].
* NL30_14980 [mexZ] represses expression of NL30_14975 [mexX] and NL30_14970 [mexY].
* NL30_24920 [adeS]/NL30_31625 [adeS] indirectly activates NL30_31630 [adeA] and NL30_31635 [adeB].
* ampC/NL30_03225 [ampC] inhibits beta-Lactam antibiotics.
* NL30_24010 [oxa] inhibits beta-Lactam antibiotics.
* NL30_01640 [penP]/NL30_16070 [penP] inhibits beta-Lactam antibiotics.
* NL30_31915 [adeR]/NL30_24915 [adeR]/NL30_31645 [adeR] indirectly activates NL30_31630 [adeA] and NL30_31635 [adeB].

## Genes
* NL30_00970: porin [K08720]
* NL30_28635: hypothetical protein [K08218]
* NL30_09960: beta-hexosaminidase [K01207; EC 3.2.1.52]
* NL30_01635: LysR family transcriptional regulator [K17850]
* NL30_16065: LysR family transcriptional regulator [K17850]
* ampC (NL30_34335): beta-lactamase/D-alanine carboxypeptidase [K01467; EC 3.5.2.6]
* NL30_03225: beta-lactamase [K01467; EC 3.5.2.6]
* NL30_17515: peptide ABC transporter substrate-binding protein [K15580]
* oppB (NL30_17510): oligopeptide transporter permease [K15581]
* NL30_17505: peptide ABC transporter permease [K15582]
* oppD (NL30_17500): oligopeptide transporter ATP-binding component [K15583]
* NL30_17495: peptide ABC transporter ATP-binding protein [K10823]
* NL30_01640: beta-lactamase [K17836; EC 3.5.2.6]
* NL30_16070: beta-lactamase [K17836; EC 3.5.2.6]
* NL30_14535: hypothetical protein [K18148]
* NL30_14980: TetR family transcriptional regulator [K18129]
* NL30_14975: multidrug transporter [K18094]
* NL30_14970: multidrug transporter [K18095]
* NL30_33635: hemolysin D [K03585]
* NL30_26115: hemolysin D [K03585]
* NL30_31430: RND transporter MFP subunit [K03585]
* NL30_33630: multidrug transporter [K18138]
* NL30_26110: multidrug transporter [K18138]
* NL30_23110: multidrug transporter [K18139]
* NL30_14965: multidrug transporter [K18139]
* NL30_33625: multidrug transporter [K18139]
* NL30_26105: multidrug transporter [K18139]
* NL30_32045: RND transporter [K18139]
* NL30_31640: RND transporter [K18139]
* NL30_24920: histidine kinase [K18143; EC 2.7.13.3]
* NL30_31625: histidine kinase [K18143; EC 2.7.13.3]
* NL30_31915: chemotaxis protein CheY [K18144]
* NL30_24915: chemotaxis protein CheY [K18144]
* NL30_31645: chemotaxis protein CheY [K18144]
* NL30_31630: RND transporter [K18145]
* NL30_31635: acriflavine resistance protein B [K18146]
* NL30_02730: RND transporter [K12340]
* NL30_05155: penicillin-binding protein [K05366; EC 2.4.99.28, 3.4.16.4]
* NL30_19745: penicillin-binding protein [K05366; EC 2.4.99.28, 3.4.16.4]
* NL30_16950: penicillin-binding protein [K05366; EC 2.4.99.28, 3.4.16.4]
* NL30_13045: penicillin-binding protein [K05366; EC 2.4.99.28, 3.4.16.4]
* NL30_00280: penicillin-binding protein [K05366; EC 2.4.99.28, 3.4.16.4]
* NL30_28695: penicillin-binding protein [K05515; EC 3.4.16.4]
* NL30_05850: cell division protein [K03587; EC 3.4.16.4]
* NL30_21315: cell division protein [K03587; EC 3.4.16.4]
* NL30_24010: beta-lactamase [K17838; EC 3.5.2.6]

## Modules complete in this genome
* Multidrug resistance, efflux pump AdeABC (M00649)

## Related pathways
* Peptidoglycan biosynthesis
